Organism: Mus musculus (translated from human by orthology)
Evidence: text mining, prediction, high-throughput screens or automatic expansion of pathway diagrams; not curated as such by hand

Text-mined or predicted regulation:
- Egr1 (Early growth response protein 1) induces transcription of [this gene product] [ExTRI, PAZAR, DoRothEA confidence D; PMID 8955189, 9681412]
- Foxn1 (Forkhead box protein N1) induces transcription of [this gene product] [ExTRI; PMID 12566311, 8675647]
- Esr1 (Estrogen receptor) induces transcription of [this gene product] [ExTRI, PAZAR, DoRothEA confidence D; PMID 19763504]
- Foxa2 (Hepatocyte nuclear factor 3-beta) induces transcription of [this gene product] [ExTRI; PMID 18798232]
- Gata6 (Transcription factor GATA-6) induces transcription of [this gene product] [ExTRI; PMID 9486185]
- Hif1a (Hypoxia-inducible factor 1-alpha) induces transcription of [this gene product] [ExTRI; PMID 11825065]
- Hoxa10 (Homeobox protein Hox-A10) induces transcription of [this gene product] [ExTRI; PMID 1329341]
- Lhx3 (LIM/homeobox protein Lhx3) induces transcription of [this gene product] [ExTRI; PMID 17311285]
- Myc (Myc proto-oncogene protein) induces transcription of [this gene product] [ExTRI; PMID 9090124]
- Nkx2-1 (Homeobox protein Nkx-2.1) induces transcription of [this gene product] [ExTRI; PMID 18033672]
- Nr0b1 (Nuclear receptor subfamily 0 group B member 1) induces transcription of [this gene product] [ExTRI; PMID 9232190]
- Nr5a1 (Steroidogenic factor 1) induces transcription of [this gene product] [ExTRI; PMID 9232190]
- Pdx1 (Pancreas/duodenum homeobox protein 1) induces transcription of [this gene product] [ExTRI; PMID 15107297]
- Tp53 (Cellular tumor antigen p53) induces transcription of [this gene product] [ExTRI; PMID 17685229]
- Ybx3 (Y-box-binding protein 3) induces transcription of [this gene product] [ExTRI; PMID 9215808]
- Transcription factors without a cited paper, each regulates transcription of [this gene product]: Ccnt2, Gata1, Gtf2b [ENCODE-proximal]; Cebpa, Ctcf, E2f1, Ets1, Fos, Foxa1, Gata3, Hnf4a, Mitf, Runx1, Tfap2c, Vdr [PAZAR, DoRothEA confidence D]; Clock, Junb, Maf, Myb, Relb, Runx3, Stat5a, Stat5b, Tcf7, Zbtb11, Zfp110, Zfp369 [ReMap, DoRothEA confidence D]; Spi1 [ARACNe-GTEx, PAZAR, DoRothEA confidence D]; Tal1 [ENCODE-proximal, ReMap, DoRothEA confidence D]

Target: Glb1
Identifier: P23780
Protein name: Beta-galactosidase